One subsystem of EMBL GEMs Jeotgalicoccus psychrophilus DSM 19085, a genome-scale metabolic model of Jeotgalicoccus psychrophilus DSM 19085: 20 reactions.
The model file names no subsystems; reactions are grouped by the subsystem or pathway that their identifiers have in BiGG, VMH, KEGG or MetaCyc, so a group may be only a fragment of its pathway.

- Calcium [extracellular space] ⇌ Calcium [periplasm]. Calcium (Ca+2) transport via diffusion (extracellular to periplasm) (EC 3.6.3.8), no gene assigned.
- Cadmium [extracellular space] ⇌ Cadmium [periplasm]. Cadmium (Cd+2) transport via diffusion (extracellular to periplasm), no gene assigned.
- Citrate [extracellular space] ⇌ Citrate [periplasm]. Citrate transport via diffusion (extracellular to periplasm), no gene assigned.
- L-Carnitine [extracellular space] ⇌ L-Carnitine [periplasm]. L-carnitine transport via diffusion (extracellular to periplasm), no gene assigned.
- Cu+ [extracellular space] ⇌ Cu+ [periplasm]. Copper (Cu+1) transport via diffusion (extracellular to periplasm), no gene assigned.
- Fe2+ [extracellular space] ⇌ Fe2+ [periplasm]. Iron (II) transport via diffusion (extracellular to periplasm), no gene assigned.
- Fumarate [extracellular space] ⇌ Fumarate [periplasm]. Fumarate transport via diffusion (extracellular to periplasm), no gene assigned.
- D-Gluconate [extracellular space] ⇌ D-Gluconate [periplasm]. D-gluconate transport via diffusion (extracellular to periplasm), no gene assigned.
- D-Glucose [extracellular space] ⇌ D-Glucose [periplasm]. Glucose transport via diffusion (extracellular to periplasm), no gene assigned.
- H2O [extracellular space] ⇌ H2O [periplasm]. H2O transport via diffusion (extracellular to periplasm), spontaneous (no gene).
- L-alanine-L-glutamate [extracellular space] ⇌ L-alanine-L-glutamate [periplasm]. L-alanyl-L-glutamate transport via diffusion (extracellular to periplasm), no gene assigned.
- L-Lysine [extracellular space] ⇌ L-Lysine [periplasm]. L-lysine transport via diffusion (extracellular to periplasm), no gene assigned.
- D-Malate [extracellular space] ⇌ D-Malate [periplasm]. D-Malate transport via diffusion (extracellular to periplasm), no gene assigned.
- Melibiose [extracellular space] ⇌ Melibiose [periplasm]. Melibiose transport via diffusion (extracellular to periplasm), no gene assigned.
- Mn2+ [extracellular space] ⇌ Mn2+ [periplasm]. Manganese (Mn+2) transport via diffusion (extracellular to periplasm), no gene assigned.
- Ammonium [extracellular space] ⇌ Ammonium [periplasm]. Ammonia transport via diffusion (extracellular to periplasm), spontaneous (no gene).
- D-Ribose [extracellular space] ⇌ D-Ribose [periplasm]. Ribose transport via diffusion (extracellular to periplasm), no gene assigned.
- Shikimate [extracellular space] ⇌ Shikimate [periplasm]. Shikimate transport via diffusion (extracellular to periplasm), no gene assigned.
- Thymidine [extracellular space] ⇌ Thymidine [periplasm]. Thymidine transport via diffusion (extracellular to periplasm), no gene assigned.
- Zinc [extracellular space] ⇌ Zinc [periplasm]. Zinc (Zn+2) transport via diffusion (extracellular to periplasm), no gene assigned.

Subsystem: Transport, Outer Membrane Porin